Organism: Desulfoluna limicola ASN36, genome GCF_021654575.1 (Thermodesulfobacteriota); 6 of 8 orthologous groups of one pathway present.

- UbiE, Ubiquinone/menaquinone biosynthesis C-methylase UbiE/MenG (COG2226): L6434_RS00225 (WP_236890732.1, 334 aa), L6434_RS01475 (WP_236890967.1, 219 aa), L6434_RS02870 (WP_236891252.1, 237 aa), L6434_RS03190 (WP_236891315.1, 244 aa), L6434_RS04785 (WP_236891622.1, 408 aa), L6434_RS08295 (WP_236892428.1, 1039 aa), L6434_RS08885 (WP_236892545.1, 283 aa), L6434_RS09795 (WP_236892718.1, 219 aa), L6434_RS14825 (WP_236888860.1, 1070 aa), L6434_RS16965 (WP_236889299.1, 312 aa), L6434_RS16985 (WP_236889303.1, 254 aa), L6434_RS19410 (WP_236889786.1, 314 aa), L6434_RS19720 (WP_236889846.1, 237 aa), L6434_RS20865 (WP_236890048.1, 205 aa)
- BioF, 7-keto-8-aminopelargonate synthetase (COG0156; EC 2.3.1.47): L6434_RS14225 (WP_236888743.1, 377 aa), L6434_RS23885 (WP_236890636.1, 396 aa)
  6-carboxyhexanoyl-[ACP] + L-alanine + H(+) = (8S)-8-amino-7-oxononanoate + holo-[ACP] + CO2
- BioA, Adenosylmethionine-8-amino-7-oxononanoate aminotransferase (COG0161; EC 2.6.1.62): L6434_RS08015 (WP_236892375.1, 425 aa)
  (8S)-8-amino-7-oxononanoate + S-adenosyl-L-methionine = S-adenosyl-4-methylsulfanyl-2-oxobutanoate + (7R,8S)-7,8-diammoniononanoate
- BioD, Dethiobiotin synthetase (COG0132; EC 6.3.3.3): L6434_RS14265 (WP_236888751.1, 236 aa)
  (7R,8S)-7,8-diammoniononanoate + CO2 + ATP = (4R,5S)-dethiobiotin + ADP + phosphate + 3 H(+)
- BioB, Biotin synthase (COG0502; EC 2.8.1.6): L6434_RS14255 (WP_236888749.1, 326 aa), L6434_RS21740 (WP_236890214.1, 335 aa)
  (4R,5S)-dethiobiotin + (sulfur carrier)-SH + 2 reduced [2Fe-2S]-[ferredoxin] + 2 S-adenosyl-L-methionine = (sulfur carrier)-H + biotin + 2 5'-deoxyadenosine + 2 L-methionine + 2 oxidized [2Fe-2S]-[ferredoxin]
- BirA2, Biotin-protein ligase (COG0340; EC 6.3.4.15): L6434_RS14565 (WP_236888809.1, 301 aa), L6434_RS17865 (WP_236889476.1, 333 aa)
  biotin + L-lysyl-[protein] + ATP = N(6)-biotinyl-L-lysyl-[protein] + AMP + diphosphate + H(+)
Not found in this genome: CypX (COG2124), BioW (COG1424)

Pathway or system: Biotin biosynthesis.
